L-phenylalanine biosynthesis in Mesorhizobium denitrificans

Class: Amino-acid biosynthesis. Proteins placed by automatic annotation (unreviewed entries).

Sub-pathway: phenylpyruvate from prephenate
Step 1 of 1: prephenate dehydratase (EC 4.2.1.51). Genes: DY251_02350 (A0A371XK18)
  prephenate + H(+) = 3-phenylpyruvate + CO2 + H2O [RHEA:21648]
